One subsystem of Chaetoceros_gracilis (zimmermann-kogadeeva-group/Practical_Metabolic_modelling), a genome-scale metabolic model of Chaetoceros neogracilis: 7 reactions and 1 gene.
The model file names no subsystems; reactions are grouped by the subsystem or pathway that their identifiers have in BiGG, VMH, KEGG or MetaCyc, so a group may be only a fragment of its pathway.

- 1,2-Diacyl-sn-glycerol(14:0/16:0) + UDP-6-sulfoquinovose -> H+ + Sulfoquinovosyl diacylglycerol(14:0/16:0) + UDP in the cytosol. Sulfoquinovosyldiacylglycerol synthase(14:0/16:0), encoded by g4529_t1.
- 1,2-Diacyl-sn-glycerol(14:0/16:1(9Z)) + UDP-6-sulfoquinovose -> H+ + Sulfoquinovosyl diacylglycerol(14:0/16:1(9Z)) + UDP in the cytosol. Sulfoquinovosyldiacylglycerol synthase(14:0/16:1(9Z)), encoded by g4529_t1.
- 1,2-Diacyl-sn-glycerol(16:1(9Z)/16:0) + UDP-6-sulfoquinovose -> H+ + Sulfoquinovosyl diacylglycerol(16:1(9Z)/16:0) + UDP in the cytosol. Sulfoquinovosyldiacylglycerol synthase(16:1(9Z)/16:0), encoded by g4529_t1.
- 1,2-Diacyl-sn-glycerol(20:5(5Z,8Z,11Z,14Z,17Z)/16:0) + UDP-6-sulfoquinovose -> H+ + Sulfoquinovosyl diacylglycerol(20:5(5Z,8Z,11Z,14Z,17Z)/16:0) + UDP in the cytosol. Sulfoquinovosyldiacylglycerol synthase(20:5(5Z,8Z,11Z,14Z,17Z)/16:0), encoded by g4529_t1.
- 1,2-Diacyl-sn-glycerol (16:1(9Z)/24:0) + UDP-6-sulfoquinovose -> H+ + Sulfoquinovosyl diacylglycerol(16:1(9Z)/24:0) + UDP in the cytosol. Sulfoquinovosyldiacylglycerol synthase(16:1(9Z)/24:0), no gene assigned.
- 1,2-Diacyl-sn-glycerol(16:1(9Z)/16:1(9Z)) + UDP-6-sulfoquinovose -> Sulfoquinovosyldiacylglycerol (n-C16 1) + H+ + UDP in the cytosol. Sulfoquinovosyldiacylglycerol synthase(16:1(9Z)/16:1(9Z)), encoded by g4529_t1.
- 1,2-Diacyl-sn-glycerol(20:5(5Z,8Z,11Z,14Z,17Z)/16:1(9Z)) + UDP-6-sulfoquinovose -> Sulfoquinovosyl diacylglycerol(20:5(5Z,8Z,11Z,14Z,17Z)/16:1(9Z)) + H+ + UDP in the cytosol. Sulfoquinovosyldiacylglycerol synthase(20:5(5Z,8Z,11Z,14Z,17Z)/16:1(9Z)), encoded by g4529_t1.

Subsystem: Sulfolipid metabolism